Peptide metabolism in Providencia alcalifaciens Dmel2
Subsystem of AGORA2 Providencia alcalifaciens Dmel2, a genome-scale metabolic model of Providencia alcalifaciens Dmel2, version 2.01. It holds 19 reactions and 8 genes.
Reactions are grouped by the subsystem they have in other AGORA2 strains.

1. alpha-amino acid:NAD+ oxidoreductase (deaminating) (AAAOR)
   alpha-Amino acid + H2O + NAD+ <=> 2-Oxocarboxylate + NADH + Ammonium  (cytoplasm)
   Genes: WP_006661043.1

2. Hydrolysis of L-alanyl-L-aspartate (ALAASP1c), EC 3.4.11.23
   L-alanyl-L-aspartate + H2O <=> L-alanine + L-aspartate  (cytoplasm)
   Genes: OO9_RS07290 or OO9_RS15145 or OO9_RS10930 or OO9_RS08435 or OO9_RS12195 or OO9_RS01670 or OO9_RS02270 or OO9_RS01670

3. Hydrolysis of L-alanyl-L-glutamine (ALAGLN1c), EC 3.4.11.23
   L-alanyl-L-glutamine + H2O <=> L-alanine + L-glutamine  (cytoplasm)
   Genes: OO9_RS07290 or OO9_RS15145 or OO9_RS10930 or OO9_RS08435 or OO9_RS12195 or OO9_RS01670 or OO9_RS02270 or OO9_RS01670

4. Hydrolysis of L-alanyl-L-glutamate (ALAGLU1c), EC 3.4.11.23
   L-alanyl-L-glutamate + H2O <=> L-alanine + L-glutamate  (cytoplasm)
   Genes: OO9_RS15145 or OO9_RS07290 or OO9_RS10930 or OO9_RS08435 or OO9_RS12195 or OO9_RS01670 or OO9_RS02270 or OO9_RS01670

5. Hydrolysis of L-alanylglycine (ALAGLY1c), EC 3.4.11.23
   L-alanylglycine + H2O <=> L-alanine + Glycine  (cytoplasm)
   Genes: OO9_RS15145 or OO9_RS07290 or OO9_RS10930 or OO9_RS08435 or OO9_RS12195 or OO9_RS01670 or OO9_RS02270 or OO9_RS01670

6. Hydrolysis of L-alanyl-L-histidine (ALAHIS1c), EC 3.4.11.23
   L-alanyl-L-histidine + H2O <=> L-alanine + L-histidine  (cytoplasm)
   Genes: OO9_RS07290 or OO9_RS15145 or OO9_RS10930 or OO9_RS08435 or OO9_RS12195 or OO9_RS01670 or OO9_RS02270 or OO9_RS01670

7. Hydrolysis of L-alanyl-L-leucine (ALALEU1c), EC 3.4.11.23
   L-alanyl-L-leucine + H2O <=> L-alanine + L-leucine  (cytoplasm)
   Genes: OO9_RS15145 or OO9_RS07290 or OO9_RS10930 or OO9_RS08435 or OO9_RS12195 or OO9_RS01670 or OO9_RS02270 or OO9_RS01670

8. Hydrolysis of L-alanyl-L-threonine (ALATHR1c), EC 3.4.11.23
   L-alanyl-L-threonine + H2O <=> L-alanine + L-threonine  (cytoplasm)
   Genes: OO9_RS15145 or OO9_RS07290 or OO9_RS10930 or OO9_RS08435 or OO9_RS12195 or OO9_RS01670 or OO9_RS02270 or OO9_RS01670

9. Hydrolysis of L-methionyl-L-alanine (METALA1c), EC 3.4.11.23
   H2O + L-methionyl-L-alanine <=> L-alanine + L-methionine  (cytoplasm)
   Genes: OO9_RS15145 or OO9_RS07290 or OO9_RS10930 or OO9_RS08435 or OO9_RS12195 or OO9_RS01670 or OO9_RS02270 or OO9_RS01670

10. Hydrolysis of Glycyl-L-methionine (GLYMET1c), EC 3.4.11.23
   Glycyl-L-methionine + H2O <=> Glycine + L-methionine  (cytoplasm)
   Genes: OO9_RS07290 or OO9_RS15145 or OO9_RS10930 or OO9_RS08435 or OO9_RS12195 or OO9_RS01670 or OO9_RS02270 or OO9_RS01670

11. Hydrolysis of Glycyl-L-asparagine (GLYASN1c), EC 3.4.11.23
   Glycyl-L-asparagine + H2O <=> L-asparagine + Glycine  (cytoplasm)
   Genes: OO9_RS15145 or OO9_RS07290 or OO9_RS10930 or OO9_RS08435 or OO9_RS12195 or OO9_RS01670 or OO9_RS02270 or OO9_RS01670

12. Hydrolysis of Glycyl-L-aspartate (GLYASP1c), EC 3.4.11.23
   Glycyl-L-aspartate + H2O <=> L-aspartate + Glycine  (cytoplasm)
   Genes: OO9_RS15145 or OO9_RS07290 or OO9_RS10930 or OO9_RS08435 or OO9_RS12195 or OO9_RS01670 or OO9_RS02270 or OO9_RS01670

13. Hydrolysis of Glycyl-L-glutamine (GLYGLN1c), EC 3.4.11.23
   Glycyl-L-glutamine + H2O <=> L-glutamine + Glycine  (cytoplasm)
   Genes: OO9_RS07290 or OO9_RS15145 or OO9_RS10930 or OO9_RS08435 or OO9_RS12195 or OO9_RS01670 or OO9_RS02270 or OO9_RS01670

14. Hydrolysis of Glycyl-L-glutamate (GLYGLU1c), EC 3.4.11.23
   Glycyl-L-glutamate + H2O <=> L-glutamate + Glycine  (cytoplasm)
   Genes: OO9_RS07290 or OO9_RS15145 or OO9_RS10930 or OO9_RS08435 or OO9_RS12195 or OO9_RS01670 or OO9_RS02270 or OO9_RS01670

15. Hydrolysis of Glycylleucine (GLYLEUHYDROc), EC 3.4.11.2
   Glycylleucine + H2O <=> Glycine + L-leucine  (cytoplasm)
   Genes: OO9_RS15145 or OO9_RS07290 or OO9_RS10930 or OO9_RS08435 or OO9_RS12195 or OO9_RS01670 or OO9_RS02270 or OO9_RS01670

16. Hydrolysis of Glycylphenylalanine (GLYPHEHYc), EC 3.4.11.2
   Glycylphenylalanine + H2O <=> Glycine + L-phenylalanine  (cytoplasm)
   Genes: OO9_RS15145 or OO9_RS07290 or OO9_RS10930 or OO9_RS08435 or OO9_RS12195 or OO9_RS01670 or OO9_RS02270 or OO9_RS01670

17. Hydrolysis of Prolylglycine (GLYPROPRO1c), EC 3.4.13.18
   Glycylproline + H2O <=> Glycine + L-proline  (cytoplasm)
   Genes: OO9_RS15145 or OO9_RS07290 or OO9_RS10930 or OO9_RS08435 or OO9_RS12195 or OO9_RS01670 or OO9_RS02270 or OO9_RS01670

18. Hydrolysis of Glycyl-L-tyrosine (GLYTYR1c), EC 3.4.11.23
   Glycyl-L-tyrosine + H2O <=> Glycine + L-tyrosine  (cytoplasm)
   Genes: OO9_RS15145 or OO9_RS07290 or OO9_RS10930 or OO9_RS08435 or OO9_RS12195 or OO9_RS01670 or OO9_RS02270 or OO9_RS01670

19. Gly-Cys aminopeptidase (AMPTASEGC)
   Gly-Cys + H2O => L-cysteine + Glycine  (cytoplasm)
   Genes: OO9_RS15145 or OO9_RS07290 or OO9_RS10930 or OO9_RS08435 or OO9_RS12195 or OO9_RS01670 or OO9_RS02270 or OO9_RS01670

Genes: WP_006661043.1, OO9_RS07290, OO9_RS15145, OO9_RS10930, OO9_RS08435, OO9_RS12195, OO9_RS01670, OO9_RS02270